folate polyglutamylation

Organism: Rosa chinensis
Source: RchinensisCyc enzyme list, placed on PMN pathways by enzyme name (computationally predicted pathway/genome database)

Identifier: PWY-2161
Pathway class: Folate Biosynthesis
Evidence in the reference record: experimental

Summary (from the reference record of this pathway):
General background: Folates act as carriers of one-carbon units in bacterial, mammalian and plant tissues and have been found central to the biosynthesis of various elemental compounds, including glycine, methionine, formylmethionine, thymidylate, pantothenate and purine nucleotides [PMID 11337394]. Polyglutamylation of folates up to seven glutamates appears to be crucial since the turnover rate of those compounds is markedly increased [PMID 9190084] and meets the high demands for folates as observed in plants [PMID 11960743]. The turnover of polyglutamylated folates is realized in various pathways (see folate polyglutamylation II) ensuring the recycling and interconversion of those at high costs produced metabolites. The broad variety of folates biosynthesized in tetrahydrofolate biosynthesis II or folate transformations II form the substrates for the polyglutamylation (this pathway) and the pathway transforming the various folate species (see folate transformations I). About the pathway: Polyglutamylation probably takes place after the reduction step of dihydrofoalate to tetrahydrofolate inclusive the subsequent conversion of related derivatives. The addition of glutamate residues to folate occurs via γ-carboxy-links that represent a specific bond which cannot be cleaved by peptidases or proteases specific for α-carboxyl-linked peptide bonds and require the catalytic specificity of gamma-glutamyl hydrolase. The serine hydroxymethyltransferase converts 5,10-methylene-THF to tetrahydrofolate and possesses also a second catalytic activity converting 5,10-methenyl-tetrahydrofolate to 5-formyl-tetrahydrofolate in the presence of glycine [PMID 2201683] [PMID 1536856]. In the next reaction(s) folylpolyglutamate synthase catalyzes the stepwise formation of polyglutamates from various folates [PMID 11752472] which range from terahydrofolate polyglutamates over N10formyl-tetrahydrofolates to 5,10-methylene-tetrahydrofolates. The intermediary step of the reversible formation of N10formyl-tetrahydrofolate from tetrahydrofolate is carried out by formate-tetrahydrofolate ligase (syn. 10-formyl-THF synthetase) which has been demonstrated to possess a monofunctional activity in plants in contrast to the trifunctional complex in other eucaryotes [PMID 1644815] [PMID 12668769].

Steps:
1. a tetrahydrofolate + ATP + formate <=> an N10-formyltetrahydrofolate + ADP + phosphate (EC 6.3.4.3; FORMATETHFLIG-RXN)
   enzyme: formate:tetrahydropteroylpolyglutamate ligase, encoded by RcHm_v2.0_Chr5g0081161, RcHm_v2.0_Chr3g0491571
2. an N10-formyltetrahydrofolate + L-glutamate + ATP => an N10-formyltetrahydrofolate + ADP + phosphate (EC 6.3.2.17; FORMYLTHFGLUSYNTH-RXN)
   enzyme: 10-formyl-tetrahydrofolylpolyglutamate synthetase, encoded by RcHm_v2.0_Chr3g0484551, RcHm_v2.0_Chr2g0097681, RcHm_v2.0_Chr1g0368621, RcHm_v2.0_Chr6g0278311
3. L-serine + a tetrahydrofolate <=> glycine + a 5,10-methylenetetrahydrofolate + H2O (EC 2.1.2.1; GLYOHMETRANS-RXN)
   enzyme: 5,10-methylenetetrahydrofolate:glycine hydroxymethyltransferase, encoded by RcHm_v2.0_Chr5g0052761, RcHm_v2.0_Chr7g0221291, RcHm_v2.0_Chr7g0222651, RcHm_v2.0_Chr7g0223221, RcHm_v2.0_Chr7g0233441, RcHm_v2.0_Chr7g0235741, RcHm_v2.0_Chr7g0240491, RcHm_v2.0_Chr1g0360671, RcHm_v2.0_Chr4g0413581, RcHm_v2.0_Chr2g0110071
4. a 5,10-methylenetetrahydrofolate + L-glutamate + ATP => a 5,10-methylenetetrahydrofolate + ADP + phosphate (EC 6.3.2.17; RXN0-2921)
   no enzyme is linked to this step in the database
5. a tetrahydrofolate + L-glutamate + ATP => a tetrahydrofolate + ADP + phosphate (EC 6.3.2.17; FOLYLPOLYGLUTAMATESYNTH-RXN)
   enzyme: folylpoly-alpha-glutamate synthetase, encoded by RcHm_v2.0_Chr3g0484551, RcHm_v2.0_Chr2g0097681, RcHm_v2.0_Chr1g0368621, RcHm_v2.0_Chr6g0278311

Genes (16): RcHm_v2.0_Chr5g0081161, RcHm_v2.0_Chr3g0491571, RcHm_v2.0_Chr3g0484551, RcHm_v2.0_Chr2g0097681, RcHm_v2.0_Chr1g0368621, RcHm_v2.0_Chr6g0278311, RcHm_v2.0_Chr5g0052761, RcHm_v2.0_Chr7g0221291, RcHm_v2.0_Chr7g0222651, RcHm_v2.0_Chr7g0223221, RcHm_v2.0_Chr7g0233441, RcHm_v2.0_Chr7g0235741, RcHm_v2.0_Chr7g0240491, RcHm_v2.0_Chr1g0360671, RcHm_v2.0_Chr4g0413581, RcHm_v2.0_Chr2g0110071
